Organism: Serendipita indica DSM 11827. Proteins placed by automatic annotation (unreviewed entries).

Member: trimethyllysine dioxygenase (EC 1.14.11.8). Genes: PIIN_07299 (G4TPV1)
  N(6),N(6),N(6)-trimethyl-L-lysine + 2-oxoglutarate + O2 = (3S)-3-hydroxy-N(6),N(6),N(6)-trimethyl-L-lysine + succinate + CO2 [RHEA:14181]

Pathway: carnitine biosynthesis (amine and polyamine biosynthesis) in Serendipita indica DSM 11827.
